ABC transporters - Streptomyces secundicynarae
KEGG pathway ssec02010
Organism: Streptomyces secundicynarae (Prokaryotes > Bacteria > Actinomycetota > Streptomyces)
Genes are placed on KEGG's reference pathway by orthology. The organism may not use every step.
Only part of this genome's gene assignments is listed here.
Class: Environmental Information Processing > Membrane transport

Interactions and regulation (reference wiring, genes placed by orthology)
  Key: -> activation, -| inhibition, => induced expression, =| repressed expression, --- binding, -+- dissociation, ..> indirect effect, -/- lost interaction, ... state change.
  Orthophosphate is linked to pstC (relation type not given)
  Molybdate is linked to modA (relation type not given)
  Galactose oligosaccharide/Cyclomaltodextrin/Maltodextrin is linked to ABZO29_32220 [ganP] (relation type not given)
  L-Valine/L-Leucine/L-Isoleucine is linked to the complex of ABZO29_40410 [livM] + ABZO29_29875 [livK] (relation type not given)
  Urea is linked to the complex of urtC/ABZO29_09880 [urtC] + urtB (relation type not given)
  N-Acetyl-D-glucosamine is linked to ngcE (relation type not given)
  Cellobiose is linked to ABZO29_27660 [cebE] (relation type not given)
  Phospholipid is linked to ABZO29_31960 [mlaE] (relation type not given)
  Coelichelin/Fe-enterobactin is linked to ABZO29_34935 [fepD] (relation type not given)
  Adenosine/Inosine/Uridine is linked to ABZO29_40110 [nupC] (relation type not given)
  Cobalt ion is linked to the complex of cbiQ + ABZO29_25725 [cbiO] (relation type not given)
  Nickel is linked to the complex of cbiQ + ABZO29_25725 [cbiO] (relation type not given)
  D-Fructose is linked to ABZO29_11450 [frcC] (relation type not given)
  D-Rhamnose is linked to rhaS (relation type not given)

Genes
  ABZO29_40410: branched-chain amino acid ABC transporter permease [K01998]
  ABZO29_29875: ABC transporter substrate-binding protein [K01999]
  ABZO29_25725: ABC transporter ATP-binding protein [K02006]
  cbiQ (ABZO29_25730): cobalt/nickel transport system permease protein [K02008]
  modA (ABZO29_37680): molybdate transport system substrate-binding protein [K02020]
  pstC (ABZO29_23705): phosphate transport system permease protein [K02037]
  ABZO29_31960: ABC transporter permease [K02066]
  ftsX (ABZO29_26780): cell division transport system permease protein [K09811]
  ftsE (ABZO29_26775): cell division transport system ATP-binding protein [K09812]
  ngcE (ABZO29_12620): N-acetylglucosamine transport system substrate-binding protein [K10200]
  ABZO29_27660: extracellular solute-binding protein [K10240]
  mmsB (ABZO29_30785): putative multiple sugar transport system permease protein [K10547]
  mmsB (ABZO29_42890): putative multiple sugar transport system permease protein [K10547]
  mmsA (ABZO29_30790): putative multiple sugar transport system ATP-binding protein [K10548; EC 7.5.2.-]
  mmsA (ABZO29_42885): putative multiple sugar transport system ATP-binding protein [K10548; EC 7.5.2.-]
  ABZO29_11450: ABC transporter permease [K10553]
  rhaS (ABZO29_06455): rhamnose transport system substrate-binding protein [K10559]
  urtB (ABZO29_04865): urea ABC transporter permease subunit UrtB [K11960]
  urtC (ABZO29_04860): urea ABC transporter permease subunit UrtC [K11961]
  ABZO29_09880: branched-chain amino acid ABC transporter ATP-binding protein/permease [K11961]
  ABZO29_32220: sugar ABC transporter permease [K15771]
  cydD (ABZO29_22740): ATP-binding cassette, subfamily C, bacterial CydCD [K16014]
  ABZO29_34935: iron chelate uptake ABC transporter family permease subunit [K23186]
  ABZO29_40110: ABC transporter permease [K23536]
